Organism: Arabidopsis thaliana
Source: MapMan bin assignment (Mercator4 X4, Ensembl Plants 39)

Ribose isomerase (1):
- RSW10 (Ribose 5-phosphate isomerase, type A protein)

3-epimerase (2):
- AT1G63290 (Aldolase-type TIM barrel family protein)
- AT3G01850 (Aldolase-type TIM barrel family protein)

Transketolase (2):
AT2G45290, AT3G60750

MapMan bin: Carbohydrate metabolism > oxidative pentose phosphate pathway > non-oxidative phase
Identifier: 3.10.2
Parent bin: Carbohydrate metabolism > oxidative pentose phosphate pathway
Child terms with annotated genes: Carbohydrate metabolism > oxidative pentose phosphate pathway > non-oxidative phase > ribose 5-phosphate isomerase (1); Carbohydrate metabolism > oxidative pentose phosphate pathway > non-oxidative phase > ribulose-phosphate 3-epimerase (2); Carbohydrate metabolism > oxidative pentose phosphate pathway > non-oxidative phase > transketolase (2)
